# Aco025081 targets (part 4 of 5)

Organism: Ananas comosus
Source: PlantRegMap
Method: promoter scan with the factor's binding motif, no further support

Genes with the motif in their promoter, continued:
Aco001978, Aco027613, Aco020959, Aco024750, Aco000508, Aco001339, Aco029792, Aco007592, Aco016595, Aco027758, Aco013532, Aco021305, Aco005276, Aco005192, Aco012658, Aco025134, Aco022828, Aco007497, Aco023735, Aco029401, Aco001815, Aco026020, Aco002417, Aco000498, Aco002702,
Aco010540, Aco012062, Aco010104, Aco002759, Aco012012, Aco003487, Aco003859, Aco005816, Aco004702, Aco018934, Aco026148, Aco027421, Aco010986, Aco031123, Aco026895, Aco029168, Aco024063, Aco016596, Aco005824, Aco008237, Aco016976, Aco001527, Aco003165, Aco010029, Aco023317,
Aco028550, Aco012488, Aco005974, Aco003291, Aco027176, Aco005467, Aco023274, Aco013854, Aco014582, Aco009261, Aco002206, Aco012321, Aco002040, Aco016294, Aco017697, Aco021666, Aco019516, Aco012344, Aco009136, Aco011407, Aco005055, Aco029640, Aco014866, Aco018423, Aco022293,
Aco011470, Aco006114, Aco006537, Aco024281, Aco005700, Aco023490, Aco007792, Aco000311, Aco001468, Aco019696, Aco004253, Aco011139, Aco007710, Aco008624, Aco016746, Aco007838, Aco024325, Aco031460, Aco000620, Aco017342, Aco013494, Aco007168, Aco014039, Aco021677, Aco004935,
Aco012770, Aco004569, Aco016240, Aco016980, Aco014608, Aco000578, Aco017704, Aco002063, Aco008306, Aco027075, Aco027010, Aco004377, Aco007659, Aco008594, Aco017504, Aco004283, Aco016835, Aco011969, Aco016809, Aco002385, Aco006787, Aco003555, Aco017156, Aco030335, Aco006287,
Aco008360, Aco017607, Aco012489, Aco001922, Aco019030, Aco028762, Aco024015, Aco027453, Aco007164, Aco021340, Aco027086, Aco023118, Aco018759, Aco014230, Aco031649, Aco026324, Aco018901, Aco015147, Aco000737, Aco017601, Aco002557, Aco020847, Aco011813, Aco021179, Aco017828,
Aco021341, Aco011618, Aco020009, Aco014751, Aco004577, Aco021380, Aco022710, Aco029165, Aco000499, Aco001955, Aco001295, Aco007234, Aco006872, Aco018951, Aco002788, Aco010690, Aco004051, Aco012250, Aco008778, Aco027114, Aco006007, Aco006075, Aco005090, Aco020454, Aco015841,
Aco017519, Aco018237, Aco009788, Aco015411, Aco008259, Aco010097, Aco022326, Aco014453, Aco003744, Aco021363, Aco009121, Aco016238, Aco001666, Aco011131, Aco011918, Aco003315, Aco002269, Aco027971, Aco022289, Aco028202, Aco014134, Aco000718, Aco005139, Aco002136, Aco004580,
Aco025233, Aco017858, Aco015487, Aco004875, Aco010992, Aco026246, Aco030706, Aco006849, Aco008315, Aco005652, Aco002537, Aco003875, Aco017906, Aco022675, Aco007069, Aco004847, Aco000533, Aco012538, Aco030839, Aco008290, Aco015321, Aco018508, Aco004557, Aco011287, Aco012808,
Aco014199, Aco010529, Aco014821, Aco019435, Aco005895, Aco011355, Aco001114, Aco002965, Aco023869, Aco026464, Aco027599, Aco000880, Aco029807, Aco021654, Aco005758, Aco001446, Aco030825, Aco022162, Aco007518, Aco022325, Aco005513, Aco022288, Aco002570, Aco004924, Aco004886,
Aco010742, Aco007796, Aco024297, Aco031812, Aco008521, Aco012532, Aco002321, Aco013607, Aco008227, Aco013526, Aco009172, Aco003757, Aco019472, Aco000901, Aco022165, Aco005097, Aco001265, Aco008032, Aco013290, Aco005258, Aco012804, Aco022835, Aco022051, Aco015438, Aco029915,
Aco030291, Aco009497, Aco016996, Aco021224, Aco029239, Aco008433, Aco012946, Aco019059, Aco003739, Aco014481, Aco014028, Aco028768, Aco010449, Aco025250, Aco021085, Aco030715, Aco002245, Aco008548, Aco009521, Aco011527, Aco031049, Aco001035, Aco030389, Aco013177, Aco005493,
Aco004547, Aco004155, Aco012607, Aco007054, Aco003536, Aco011341, Aco014581, Aco003630, Aco008997, Aco028523, Aco016356, Aco010599, Aco002626, Aco014829, Aco008572, Aco002225, Aco010516, Aco030060, Aco009469, Aco002691, Aco016421, Aco000618, Aco006826, Aco004591, Aco012584,
Aco002258, Aco000427, Aco021519, Aco008918, Aco023175, Aco023966, Aco027435, Aco011249, Aco008311, Aco001735, Aco027815, Aco001099, Aco002727, Aco018679, Aco012092, Aco007053, Aco030697, Aco017827, Aco013710, Aco010096, Aco002248, Aco005557, Aco008948, Aco001053, Aco006596,
Aco016749, Aco021513, Aco005764, Aco008371, Aco003776, Aco015773, Aco016064, Aco009625, Aco019015, Aco008541, Aco026353, Aco015366, Aco007389, Aco014620, Aco010541, Aco009870, Aco002430, Aco017477, Aco017400, Aco007103, Aco020380, Aco031144, Aco011507, Aco006310, Aco021081,
Aco002977, Aco031545, Aco021595, Aco006145, Aco026066, Aco014286, Aco007357, Aco015840, Aco010395, Aco017791, Aco028413, Aco003869, Aco011110, Aco000775, Aco013451, Aco014881, Aco024974, Aco017909, Aco009068, Aco028285, Aco003933, Aco022491, Aco027312, Aco023287, Aco023752,
Aco014088, Aco015830, Aco026809, Aco005184, Aco006707, Aco027839, Aco004447, Aco006830, Aco025094, Aco020019, Aco007366, Aco007819, Aco031645, Aco014587, Aco007975, Aco001194, Aco003025, Aco019349, Aco003142, Aco014196, Aco013633, Aco005006, Aco013676, Aco016430, Aco022821,
Aco017579, Aco013194, Aco009477, Aco014862, Aco011519, Aco017621, Aco002701, Aco003134, Aco027445, Aco018578, Aco004375, Aco009501, Aco005857, Aco006492, Aco008220, Aco029394, Aco002729, Aco010563, Aco005796, Aco022413, Aco017440, Aco010811, Aco009194, Aco020079, Aco016358,
Aco029609, Aco002237, Aco025568, Aco008897, Aco012307, Aco027902, Aco008086, Aco024509, Aco008795, Aco017198, Aco020002, Aco010122, Aco030387, Aco022104, Aco018451, Aco024070, Aco010119, Aco005666, Aco013524, Aco025672, Aco027611, Aco004455, Aco022439, Aco013205, Aco021424,
Aco004120, Aco014206, Aco002991, Aco024636, Aco004273, Aco011224, Aco007879, Aco000092, Aco013617, Aco015695, Aco002061, Aco003931, Aco022755, Aco004439, Aco018870, Aco010709, Aco008536, Aco026772, Aco012741, Aco025499, Aco010478, Aco000013, Aco000474, Aco005527, Aco007599,
Aco005443, Aco021560, Aco023293, Aco011622, Aco022307, Aco012243, Aco014243, Aco008862, Aco022176, Aco004904, Aco014142, Aco022785, Aco002888, Aco001617, Aco021316, Aco015270, Aco008438, Aco017201, Aco010158, Aco005103, Aco013366, Aco000663, Aco007928, Aco017330, Aco017292,
Aco009255, Aco002800, Aco007597, Aco031063, Aco012921, Aco006468, Aco031384, Aco009303, Aco008647, Aco010260, Aco028100, Aco022113, Aco007843, Aco010713, Aco024190, Aco005695, Aco010196, Aco009561, Aco002364, Aco001163, Aco013495, Aco030551, Aco009128, Aco015722, Aco011415,
Aco001951, Aco029918, Aco008525, Aco008265, Aco007285, Aco012781, Aco001638, Aco014035, Aco018810, Aco008079, Aco015576, Aco000661, Aco027752, Aco017101, Aco004365, Aco001734, Aco010659, Aco013686, Aco029890, Aco016170, Aco012625, Aco013681, Aco011962, Aco014725, Aco009167,
Aco020563, Aco030156, Aco014432, Aco017970, Aco022773, Aco001874, Aco008596, Aco028956, Aco029871, Aco018599, Aco011849, Aco024221, Aco012557, Aco020679, Aco031257, Aco003476, Aco026881, Aco006844, Aco022676, Aco007058, Aco005678, Aco021946, Aco018150, Aco016411, Aco021926,
Aco026824, Aco014820, Aco025874, Aco002347, Aco005863, Aco016321, Aco007908, Aco010154, Aco026746, Aco026498, Aco026644, Aco023059, Aco022661, Aco015416, Aco000827, Aco006444, Aco015870, Aco011044, Aco020039, Aco012416, Aco028749, Aco008298, Aco015344, Aco013634, Aco009856,
Aco019615, Aco000169, Aco013178, Aco007485, Aco018379, Aco014623, Aco001830, Aco005341, Aco006663, Aco012188, Aco012654, Aco004630, Aco000208, Aco028593, Aco007814, Aco007606, Aco008399, Aco005674, Aco005437, Aco022638, Aco005339, Aco022203, Aco006911, Aco018348, Aco006304,
Aco010752, Aco019103, Aco008814, Aco012929, Aco012225, Aco013299, Aco015832, Aco006048, Aco013087, Aco031334, Aco013871, Aco018600, Aco017128, Aco023855, Aco007847, Aco014598, Aco003473, Aco015558, Aco001130, Aco005472, Aco001669, Aco014637, Aco016497, Aco005624, Aco007529,
Aco003579, Aco005232, Aco029060, Aco005838, Aco021170, Aco014627, Aco007373, Aco007131, Aco000972, Aco011598, Aco009816, Aco021032, Aco008898, Aco010616, Aco029951, Aco022074, Aco008460, Aco012984, Aco021473, Aco025453, Aco022632, Aco013172, Aco011559, Aco004391, Aco012533,
Aco014011, Aco027335, Aco023326, Aco000835, Aco011290, Aco021040, Aco022984, Aco012155, Aco020320, Aco001555, Aco003494, Aco009414, Aco021183, Aco016407, Aco013259, Aco019860, Aco007625, Aco019777, Aco008347, Aco007233, Aco024972, Aco016103, Aco018126, Aco016097, Aco015341,
Aco016367, Aco005937, Aco028467, Aco030547, Aco014414, Aco006321, Aco011442, Aco009052, Aco003230, Aco002182, Aco004349, Aco012894, Aco029087, Aco002660, Aco005029, Aco020362, Aco009677, Aco013631, Aco002766, Aco007985, Aco015415, Aco002725, Aco006923, Aco021584, Aco020613,
Aco009578, Aco005643, Aco008886, Aco004566, Aco007361, Aco026177, Aco011105, Aco015360, Aco003523, Aco007692, Aco025857, Aco000165, Aco019813, Aco007794, Aco008939, Aco013060, Aco002142, Aco008687, Aco019788, Aco030149, Aco026103, Aco023190, Aco010740, Aco007552, Aco003991,
Aco009653, Aco031493, Aco012803, Aco016908, Aco005825, Aco019701, Aco018673, Aco021013, Aco003677, Aco029528, Aco008879, Aco012271, Aco028338, Aco004871, Aco017526, Aco015055, Aco006820, Aco029374, Aco016794, Aco006005, Aco020267, Aco010200, Aco004775, Aco018334, Aco012951,
Aco027477, Aco015165, Aco018245, Aco018470, Aco012816, Aco027234, Aco011769, Aco018617, Aco012833, Aco013195, Aco019873, Aco021263, Aco006719, Aco025562, Aco018533, Aco023433, Aco006008, Aco009678, Aco017934, Aco013934, Aco000094, Aco001870, Aco001510, Aco013821, Aco016760,
Aco004851, Aco011343, Aco003657, Aco002194, Aco005242, Aco015482, Aco010750, Aco009199, Aco002620, Aco008998, Aco013000, Aco015159, Aco022320, Aco027419, Aco014787, Aco023522, Aco020042, Aco004903, Aco009291, Aco028842, Aco011990, Aco020366, Aco018773, Aco009240, Aco019459,
Aco004855, Aco010107, Aco007385, Aco011478, Aco027957, Aco014671, Aco003103, Aco002698, Aco016145, Aco007554, Aco000933, Aco010113, Aco003434, Aco015959, Aco027948, Aco021657, Aco000698, Aco009439, Aco010765, Aco016319, Aco001110, Aco003269, Aco011596, Aco010132, Aco030732,
Aco005706, Aco002009, Aco031042, Aco008926, Aco013474, Aco001540, Aco024792, Aco023009, Aco007800, Aco020775, Aco002911, Aco003527, Aco004664, Aco026245, Aco015084, Aco025627, Aco023640, Aco027507, Aco008896, Aco007319, Aco012402, Aco005415, Aco003235, Aco009175, Aco009647,
Aco003945, Aco010236, Aco007406, Aco002961, Aco002354, Aco031248, Aco012898, Aco015845, Aco008500, Aco008076, Aco023941, Aco024014, Aco000298, Aco004432, Aco000923, Aco009584, Aco020753, Aco000987, Aco017566, Aco019024, Aco005533, Aco021543, Aco009000, Aco013584, Aco018353,
Aco015780, Aco027452, Aco027644, Aco006833, Aco010967, Aco007077, Aco012389, Aco001543, Aco010174, Aco002188, Aco010027, Aco000145, Aco017599, Aco028602, Aco004428, Aco017515, Aco001245, Aco010631, Aco019385, Aco007012, Aco031323, Aco007133, Aco004393, Aco027128, Aco001606,
Aco027980, Aco030303, Aco025855, Aco019611, Aco014571, Aco017202, Aco031509, Aco001883, Aco012546, Aco002140, Aco018295, Aco002037, Aco020361, Aco011623, Aco004583, Aco011286, Aco022096, Aco001786, Aco006096, Aco016034, Aco016160, Aco012019, Aco016815, Aco007937, Aco006773,
Aco022756, Aco022932, Aco022075, Aco015305, Aco003993, Aco012928, Aco015734, Aco013026, Aco007353, Aco000566, Aco031712, Aco007976, Aco016331, Aco020922, Aco016014, Aco019776, Aco007600, Aco009050, Aco014413, Aco004191, Aco003450, Aco018359, Aco006408, Aco009976, Aco029290,
Aco001634, Aco013549, Aco018791, Aco009061, Aco008861, Aco011981, Aco011492, Aco029064, Aco014063, Aco023422, Aco005279, Aco013993, Aco007679, Aco019026, Aco025416, Aco013721, Aco007519, Aco011065, Aco014643, Aco003626, Aco008679, Aco006403, Aco004620, Aco003083, Aco004412,
Aco020337, Aco018358, Aco025107, Aco014697, Aco004017, Aco031364, Aco017654, Aco011335, Aco028981, Aco009527, Aco021537, Aco004325, Aco020807, Aco009675, Aco003050, Aco018352, Aco022900, Aco011136, Aco017209, Aco014514, Aco024456, Aco007494, Aco029403, Aco015062, Aco006355,
Aco018958, Aco008190, Aco011364, Aco018424, Aco019793, Aco021381, Aco021589, Aco008400, Aco005444, Aco019206, Aco002667, Aco006897, Aco007129, Aco019091, Aco013331, Aco029269, Aco004369, Aco026699, Aco002004, Aco010377, Aco008228, Aco004124, Aco008366, Aco016671, Aco006417,
Aco009319, Aco024981, Aco007235, Aco015431, Aco006421, Aco013729, Aco021165, Aco003816, Aco002229, Aco022407, Aco001267, Aco003039, Aco005321, Aco028068, Aco005690, Aco012086, Aco007661, Aco007072, Aco027864, Aco007201, Aco005432, Aco020879, Aco003204, Aco001683, Aco004622,
Aco012311, Aco020314, Aco001895, Aco013606, Aco010965, Aco002215, Aco012569, Aco007508, Aco026367, Aco010391, Aco004332, Aco013103, Aco006460, Aco014268, Aco000866, Aco009378, Aco001550, Aco000823, Aco002309, Aco010966, Aco011281, Aco018979, Aco029144, Aco000069, Aco015854,
Aco001287, Aco003512, Aco004887, Aco013301, Aco012528, Aco008271, Aco022759, Aco029779, Aco016436, Aco015011, Aco016317, Aco025747, Aco030274, Aco007205, Aco022790, Aco016851, Aco023399, Aco009991, Aco014494, Aco025422, Aco028698, Aco008630, Aco005530, Aco018816, Aco001441,
Aco015194, Aco006523, Aco014548, Aco000210, Aco023331, Aco008202, Aco004394, Aco027737, Aco031220, Aco007007, Aco020952, Aco019700, Aco021572, Aco028830, Aco018242, Aco005222, Aco021211, Aco015925, Aco027813, Aco003166, Aco018699, Aco019038, Aco017076, Aco020313, Aco005752,
Aco022512, Aco005608, Aco007041, Aco006141, Aco002315, Aco000733, Aco016891, Aco017445, Aco021405, Aco022300, Aco005115, Aco016796, Aco027656, Aco001985, Aco010071, Aco007543, Aco002824, Aco017534, Aco008025, Aco007063, Aco028341, Aco013448, Aco014271, Aco002232, Aco011802,
Aco002477, Aco004097, Aco006866, Aco011255, Aco023360, Aco015006, Aco030288, Aco009632, Aco022053, Aco016413, Aco004867, Aco003493, Aco002746, Aco002262, Aco000488, Aco021617, Aco014429, Aco013799, Aco022769, Aco006924, Aco006935, Aco014652, Aco013758, Aco004770, Aco010638,
Aco005003, Aco008551, Aco006692, Aco004003, Aco014715, Aco002650, Aco005166, Aco009799, Aco002196, Aco007294, Aco019470, Aco017113, Aco011860, Aco017443, Aco008054, Aco014194, Aco016105, Aco011041, Aco027178, Aco031051, Aco027749, Aco012930, Aco018564, Aco003070, Aco006898,
Aco004803, Aco014800, Aco031432, Aco018954, Aco003108, Aco006440, Aco016685, Aco015271, Aco012110, Aco005314, Aco028737, Aco003989, Aco009823, Aco004545, Aco007593, Aco029389, Aco014439, Aco027113, Aco025507, Aco018438, Aco029156, Aco007559, Aco029301, Aco008822, Aco004653,
Aco013988, Aco019416, Aco005800, Aco001498, Aco008040, Aco018211, Aco007300, Aco008183, Aco028276, Aco020356, Aco008165, Aco016597, Aco027999, Aco011583, Aco004074, Aco004355, Aco011317, Aco027768, Aco011551, Aco003672, Aco001120, Aco031310, Aco019057, Aco011413, Aco010184,
Aco022198, Aco003839, Aco020262, Aco009473, Aco018571, Aco014903, Aco013213, Aco006693, Aco021325, Aco011649, Aco018505, Aco005395, Aco026981, Aco001957, Aco015634, Aco013239, Aco020178, Aco011099, Aco001910, Aco016657, Aco015651, Aco024129, Aco011612, Aco006366, Aco002529,
Aco026902, Aco019381, Aco009480, Aco000289, Aco001411, Aco003188, Aco004840, Aco006991, Aco023786, Aco010493, Aco019181, Aco013586, Aco007067, Aco013316, Aco030146, Aco003279, Aco027994, Aco018711, Aco012757, Aco013257, Aco018682, Aco001976, Aco015263, Aco009189, Aco015585,
Aco016582, Aco016049, Aco012194, Aco024306, Aco018328, Aco016227, Aco028861, Aco015504, Aco023513, Aco014780, Aco018272, Aco002832, Aco016912, Aco005897, Aco005051, Aco018015, Aco029085, Aco028735, Aco002186, Aco029494, Aco024095, Aco006677, Aco026070, Aco013022, Aco009033,
Aco028176, Aco016707, Aco000047, Aco005048, Aco010321, Aco017277, Aco016997, Aco012459, Aco005262, Aco014592, Aco023084, Aco009899, Aco009129, Aco006391, Aco001892, Aco015881, Aco007038, Aco011234, Aco005579, Aco007816, Aco001032, Aco008180, Aco013152, Aco000843, Aco009366,
Aco001658, Aco029498, Aco022143, Aco010208, Aco009123, Aco003896, Aco001563, Aco003101, Aco012772, Aco018693, Aco000897, Aco010302, Aco004334, Aco015580, Aco012035, Aco021798, Aco027408, Aco000407, Aco029750, Aco013029, Aco013015, Aco016956, Aco027096, Aco011936, Aco000703,
Aco014617, Aco000007, Aco018922, Aco014591, Aco010639, Aco012922, Aco011989, Aco031070, Aco013819, Aco000417, Aco010381, Aco026734, Aco009845, Aco006841, Aco010703, Aco016831, Aco015769, Aco011036, Aco001011, Aco027288, Aco027220, Aco017907, Aco031067, Aco029130, Aco018784,
Aco000249, Aco013609, Aco028799, Aco027659, Aco010199, Aco000623, Aco016387, Aco016648, Aco003621, Aco022450, Aco031338, Aco021421, Aco000814, Aco011703, Aco017730, Aco004028, Aco025854, Aco022168, Aco000171, Aco001937, Aco006470, Aco013407, Aco023964, Aco001208, Aco023125,
Aco003342, Aco008930, Aco016629, Aco017457, Aco003908, Aco018724, Aco004007, Aco018285, Aco023822, Aco029127, Aco023642, Aco020658, Aco029044, Aco020576, Aco021488, Aco002527, Aco022873, Aco026583, Aco015775, Aco021239, Aco030421, Aco006545, Aco005616, Aco023336, Aco001050,
Aco010304, Aco021237, Aco019048, Aco021415, Aco030711, Aco015783, Aco002276, Aco020392, Aco015555, Aco005875, Aco014680, Aco022854, Aco015788, Aco024760, Aco016966, Aco005446, Aco017406, Aco001375, Aco006012, Aco017759, Aco014502, Aco020257, Aco011632, Aco001493, Aco000667,
Aco000280, Aco007706, Aco016350, Aco001407, Aco005074, Aco017758, Aco001006, Aco014988, Aco003243, Aco026497, Aco019125, Aco021741, Aco005022, Aco015559, Aco002346, Aco016551, Aco013529, Aco018231, Aco009765, Aco008954, Aco003662, Aco000396, Aco000570, Aco013030, Aco001096,
Aco013709, Aco013376, Aco005080, Aco014604, Aco007811, Aco012873, Aco028805, Aco001837, Aco017675, Aco017184, Aco023974, Aco014512, Aco026080, Aco015825, Aco010416, Aco026512, Aco030617, Aco027340, Aco021923, Aco007241, Aco022637, Aco002753, Aco011430, Aco012346, Aco006167,
Aco011471, Aco006883, Aco000554, Aco005550, Aco009201, Aco002639, Aco022092, Aco011101, Aco017317, Aco011636, Aco015967, Aco011529, Aco024071, Aco030435, Aco008852, Aco001275, Aco011942, Aco023069, Aco017995, Aco000131, Aco003837, Aco019657, Aco005208, Aco011779, Aco008002,
Aco016005, Aco014855, Aco023690, Aco003921, Aco016074, Aco019294, Aco013077, Aco014586, Aco016906, Aco014876, Aco018258, Aco010786, Aco020877, Aco017046, Aco006178, Aco009076, Aco008566, Aco017068, Aco000962, Aco001239, Aco019554, Aco009372, Aco015171, Aco015315, Aco017175,
Aco016039, Aco010118, Aco015747, Aco002299, Aco027393, Aco012254, Aco012540, Aco007160, Aco028185, Aco017787, Aco007929, Aco006521, Aco024742, Aco012602, Aco004786, Aco019629, Aco012356, Aco015620, Aco008524, Aco012969, Aco007846, Aco003622, Aco026737, Aco024431, Aco002875,
Aco025327, Aco031160, Aco015562, Aco015457, Aco017737, Aco007839, Aco011808, Aco017799, Aco008018, Aco020109, Aco017313, Aco014550, Aco005154, Aco008368, Aco014120, Aco021484, Aco016496, Aco016345, Aco016744, Aco007388, Aco003915, Aco013696, Aco014361, Aco005311, Aco007107,
Aco006368, Aco008476, Aco011862, Aco011493, Aco009576, Aco000024, Aco022865, Aco013765, Aco003252, Aco014861, Aco012976, Aco023410, Aco016207, Aco027955, Aco001455, Aco001896, Aco012312, Aco026706, Aco006347, Aco012465, Aco011013, Aco016399, Aco011891, Aco012606, Aco022783,
Aco000133, Aco023696, Aco016332, Aco015036, Aco030860, Aco009968, Aco008172, Aco000130, Aco012261, Aco006506, Aco028683, Aco002368, Aco006487, Aco025591, Aco018133, Aco012815, Aco006442, Aco002926, Aco004646, Aco015288, Aco000532, Aco023843, Aco028111, Aco002954, Aco003412,
Aco001238, Aco005196, Aco003836, Aco029772, Aco009482, Aco028080, Aco029898, Aco013971, Aco012210, Aco008989, Aco002280, Aco012288, Aco004407, Aco012107, Aco030014, Aco009304, Aco003673, Aco016185, Aco030594, Aco000018, Aco017837, Aco007254, Aco020988, Aco000440, Aco000240,
Aco018079, Aco028510, Aco012945, Aco015505, Aco021754, Aco007566, Aco018765, Aco024878, Aco003475, Aco017569, Aco012888, Aco004251, Aco008670, Aco023409, Aco011251, Aco001983, Aco009396, Aco010878, Aco017430, Aco030709, Aco021371, Aco007259, Aco009202, Aco025737, Aco025361,
Aco003107, Aco023418, Aco002574, Aco024326, Aco008682, Aco018294, Aco030457, Aco023209, Aco007360, Aco029682, Aco004329, Aco011669, Aco028709, Aco026785, Aco008480, Aco024141, Aco000106, Aco018111, Aco018388, Aco011885, Aco022742, Aco014955, Aco013105, Aco006664, Aco005772,
Aco003868, Aco004977, Aco010307, Aco011814, Aco001854, Aco006895, Aco019820, Aco028391, Aco022105, Aco024996, Aco020195, Aco002935, Aco017761, Aco026943, Aco006034, Aco021374, Aco002571, Aco012575, Aco029350, Aco011469, Aco006104, Aco012337, Aco023018, Aco005797, Aco027069,
Aco002525, Aco000070, Aco015492, Aco010665, Aco002914, Aco009253, Aco010996, Aco003298, Aco010352, Aco014917, Aco024434, Aco000126, Aco014728, Aco001107, Aco014190, Aco012614, Aco005827, Aco004957, Aco011093, Aco012745, Aco008080, Aco005852, Aco021246, Aco003207, Aco019356,
Aco009537, Aco012957, Aco018695, Aco002492, Aco014495, Aco014137, Aco016583, Aco019502, Aco012655, Aco025119, Aco010384, Aco013295, Aco021752, Aco013944, Aco004628, Aco004854, Aco011520, Aco030609, Aco005183, Aco002415, Aco021708, Aco005751, Aco014765, Aco005413, Aco002523,
Aco004546, Aco000329, Aco005170, Aco015197, Aco005919, Aco018974, Aco020083, Aco000751, Aco016889, Aco028454, Aco012620, Aco004751, Aco008102, Aco003250, Aco016401, Aco023238, Aco014615, Aco019462, Aco000582, Aco015207, Aco011449, Aco013564, Aco005375, Aco013236, Aco008201,
Aco001640, Aco008036, Aco027725, Aco007040, Aco010900, Aco015648, Aco020985, Aco007150, Aco030300, Aco019564, Aco005466, Aco003227, Aco023128, Aco023870, Aco009535, Aco023286, Aco015543, Aco010417, Aco011922, Aco015335, Aco015386, Aco016783, Aco029648, Aco005417, Aco008497,
Aco000149, Aco002548, Aco022414, Aco014391, Aco008359, Aco003351, Aco013357, Aco024303, Aco024983, Aco001901, Aco025549, Aco007914, Aco009811, Aco010737, Aco006889, Aco006657, Aco013450, Aco002814, Aco006711, Aco024091, Aco016126, Aco028042, Aco010017, Aco002908, Aco013987,
Aco001871, Aco024130, Aco013528, Aco003196, Aco015453, Aco012778, Aco009242, Aco000303, Aco026071, Aco015771, Aco030095, Aco014673, Aco021229, Aco018610, Aco017077, Aco020478, Aco016615, Aco008740, Aco006122, Aco004901, Aco012189, Aco009244, Aco021008, Aco018101, Aco011522,
Aco016787, Aco029373, Aco005431, Aco022313, Aco003294, Aco004326, Aco007962, Aco018993, Aco021338, Aco024128, Aco017343, Aco010658, Aco001356, Aco021762, Aco018456, Aco015439, Aco016840, Aco021382, Aco023766, Aco001398, Aco016485, Aco010970, Aco006332, Aco009503, Aco000011,
Aco009780, Aco013604, Aco000263, Aco031597, Aco011380, Aco015228, Aco022698, Aco017301, Aco012509, Aco008328, Aco018084, Aco000612, Aco019379, Aco019218, Aco011975, Aco004905, Aco014720, Aco024838, Aco014894, Aco011563, Aco019805, Aco006774, Aco029947, Aco020511, Aco003614,
Aco004798, Aco021160, Aco022583, Aco011297, Aco002409, Aco017325, Aco006612, Aco007525, Aco002259, Aco008877, Aco028527, Aco007734, Aco022880, Aco008545, Aco008269, Aco024355, Aco022226, Aco008498, Aco021110, Aco012115, Aco022874, Aco015308, Aco013435, Aco026057, Aco008021,
Aco004259, Aco021929, Aco007837, Aco011162, Aco006093, Aco001122, Aco012246, Aco005046, Aco003309, Aco018261, Aco011643, Aco012325, Aco002801, Aco000217, Aco001228, Aco018273, Aco003501, Aco005349, Aco007546, Aco003799, Aco023695, Aco004103, Aco011004, Aco014490, Aco012395,
Aco014583, Aco020393, Aco009107, Aco020258, Aco028888, Aco003356, Aco021715, Aco016577, Aco012359, Aco022553, Aco014267, Aco027243, Aco026770, Aco013580, Aco010534, Aco013711, Aco025709, Aco022023, Aco004315, Aco015743, Aco001243, Aco013227, Aco008832, Aco015276, Aco015609,
Aco011368, Aco026572, Aco003517, Aco011326, Aco030337, Aco000847, Aco026584, Aco013735, Aco008477, Aco013162, Aco000484, Aco018378, Aco020971, Aco013323, Aco014801, Aco005873, Aco011647, Aco022179, Aco024171, Aco002503, Aco021832, Aco008799, Aco025722, Aco010874, Aco017508,
Aco010583, Aco004342, Aco007359, Aco021924, Aco015507, Aco008509, Aco010380, Aco011157, Aco025869, Aco011664, Aco009079, Aco004186, Aco018509, Aco008646, Aco009178, Aco023531, Aco016045, Aco026249, Aco005692, Aco026522, Aco010195, Aco003240, Aco006219, Aco017875, Aco020646,
Aco030955, Aco008238, Aco014026, Aco019743, Aco008161, Aco011951, Aco013431, Aco026402, Aco013886, Aco014189, Aco030453, Aco000724, Aco013479, Aco009515, Aco010483, Aco011195, Aco012524, Aco000218, Aco015166, Aco001677, Aco012805, Aco007441, Aco030423, Aco014516, Aco023210,
Aco001285, Aco009146, Aco009523, Aco001240, Aco006168, Aco009929, Aco007450, Aco017312, Aco017263, Aco000309, Aco002845, Aco002928, Aco002951, Aco017170, Aco014809, Aco000209, Aco007821, Aco031682, Aco007726, Aco008042, Aco003474, Aco016929, Aco029427, Aco029094, Aco031714,
Aco008980, Aco027820, Aco000178, Aco021295, Aco007339, Aco026871, Aco004143, Aco018550, Aco006454, Aco005874, Aco005094, Aco026310, Aco015064, Aco017098, Aco015976, Aco012553, Aco013086, Aco011536, Aco007428, Aco016258, Aco015448, Aco006268, Aco014704, Aco015819, Aco031516,
Aco020567, Aco013951, Aco007747, Aco003010, Aco014352, Aco009225, Aco018191, Aco008660, Aco026437, Aco013184, Aco015694, Aco004868, Aco019921, Aco026468, Aco003104, Aco018394, Aco007547, Aco012186, Aco005593, Aco014089, Aco007305, Aco022644, Aco006378, Aco000802, Aco030669,
Aco002499, Aco010795, Aco029639, Aco001247, Aco018422, Aco012740, Aco009342, Aco015253, Aco005487, Aco017596, Aco007903, Aco001585, Aco002348, Aco006501, Aco018392, Aco006351, Aco004538, Aco031213, Aco003052, Aco014577, Aco013189, Aco003683, Aco009672, Aco023228, Aco020929,
Aco003008, Aco012564, Aco014025, Aco026549, Aco016651, Aco007130, Aco029737, Aco024975, Aco023313, Aco018812, Aco008492, Aco013292, Aco001435, Aco004324, Aco022934, Aco011369, Aco009960, Aco002239, Aco021528, Aco011166, Aco000437, Aco000045, Aco023864, Aco014576, Aco015245,
Aco014321, Aco016944, Aco019008, Aco010526, Aco009839, Aco025719, Aco004000, Aco027742, Aco031415, Aco003255, Aco011930, Aco008448, Aco021302, Aco016870, Aco004596, Aco017078, Aco028040, Aco027352, Aco019370, Aco015274, Aco017564, Aco003181, Aco007865, Aco009727, Aco001856,
Aco017391, Aco011401, Aco008003, Aco008470, Aco024670, Aco009661, Aco029933, Aco007156, Aco008245, Aco001016, Aco012586, Aco015440, Aco013203, Aco011538, Aco026340, Aco031106, Aco025138, Aco007736, Aco016536, Aco006218, Aco000988, Aco001055, Aco024612, Aco001627, Aco029805,
Aco002340, Aco024741, Aco007135, Aco026029, Aco015231, Aco018869, Aco024649, Aco012738, Aco001649, Aco030646, Aco029341, Aco005500, Aco021824, Aco018425, Aco014493, Aco009137, Aco003438, Aco020439, Aco006736, Aco012023, Aco019191, Aco015728, Aco022669, Aco020614, Aco014000
